Organism: Asparagus officinalis
Source: MapMan bin assignment (PLAZA 5.0)

AMP deaminase activities (3):
evm.TU.AsparagusV1_06.204.V1.1, evm.TU.AsparagusV1_05.513.V1.1, evm.TU.AsparagusV1_07.426.V1.1

IMP dehydrogenase (1):
evm.TU.AsparagusV1_04.1665.V1.1

Synthetase (2):
evm.TU.AsparagusV1_07.2116.V1.1, evm.TU.AsparagusV1_01.851.V1.1

MapMan bin: Nucleotide metabolism > purines > GMP biosynthesis
Identifier: 6.1.2
Parent bin: Nucleotide metabolism > purines
Child terms with annotated genes: Nucleotide metabolism > purines > GMP biosynthesis > AMP deaminase activities (3); Nucleotide metabolism > purines > GMP biosynthesis > IMP dehydrogenase (IMPDH) (1); Nucleotide metabolism > purines > GMP biosynthesis > GMP synthetase (GMPS) (2)
